Siroheme biosynthesis in Salipiger pallidus

Class: Porphyrin-containing compound metabolism. Proteins placed by automatic annotation (unreviewed entries).

Other members. Genes: GCM10011415_25680 (A0A8J3EHP2)
